Organism: Coleofasciculus chthonoplastes PCC 7420. Proteins placed by automatic annotation (unreviewed entries).

Other members. Genes: MC7420_2972 (B4VJN9), MC7420_2841 (B4VJP2)

Pathway: Fe-Mo cofactor biosynthesis (cofactor biosynthesis) in Coleofasciculus chthonoplastes PCC 7420.
